Menaquinone biosynthesis in Sapayoa aenigma

Class: Quinol/quinone metabolism. Proteins placed by automatic annotation (unreviewed entries).

Member: 4-hydroxybenzoate polyprenyltransferase (EC 2.5.1.39). Genes: Ubiad1 (SAPAEN_R05338, A0A7K7T654)
  menadiol + (2E,6E,10E)-geranylgeranyl diphosphate = menaquinol-4 + diphosphate [RHEA:74083]
  all-trans-decaprenyl diphosphate + 4-hydroxybenzoate = 4-hydroxy-3-(all-trans-decaprenyl)benzoate + diphosphate [RHEA:44564]
